Glycerophospholipid metabolism in Streptococcus phocae subsp salmonis C 4
Subsystem of EMBL GEMs Streptococcus phocae subsp salmonis C 4, a genome-scale metabolic model of Streptococcus phocae subsp salmonis C 4. It holds 40 reactions and 5 genes.
The model file names no subsystems; reactions are grouped by the subsystem or pathway that their identifiers have in BiGG, VMH, KEGG or MetaCyc, so a group may be only a fragment of its pathway.

- 2-Acyl-sn-glycero-3-phosphoethanolamine (n-C12:0) + ATP + Dodecanoate (n-C12:0) => AMP + Phosphatidylethanolamine (didodecanoyl, n-C12:0) + Diphosphate in the cytosol. 2-acyl-glycerophospho-ethanolamine acyltransferase (n-C12:0), no gene assigned.
- 2-Acyl-sn-glycero-3-phosphoethanolamine (n-C14:0) + ATP + Tetradecanoate (n-C14:0) => AMP + Phosphatidylethanolamine (ditetradecanoyl, n-C14:0) + Diphosphate in the cytosol. 2-acyl-glycerophospho-ethanolamine acyltransferase (n-C14:0), no gene assigned.
- 2-Acyl-sn-glycero-3-phosphoethanolamine (n-C14:1) + ATP + Tetradecenoate (n-C14:1) => AMP + Phosphatidylethanolamine (ditetradec-7-enoyl, n-C14:1) + Diphosphate in the cytosol. 2-acyl-glycerophospho-ethanolamine acyltransferase (n-C14:1), no gene assigned.
- 2-Acyl-sn-glycero-3-phosphoethanolamine (n-C16:0) + ATP + Hexadecanoate (n-C16:0) => AMP + Phosphatidylethanolamine (dihexadecanoyl, n-C16:0) + Diphosphate in the cytosol. 2-acyl-glycerophospho-ethanolamine acyltransferase (n-C16:0) (EC 2.3.1.40), no gene assigned.
- 2-Acyl-sn-glycero-3-phosphoethanolamine (n-C18:0) + ATP + Octadecanoate (n-C18:0) => AMP + Phosphatidylethanolamine (dioctadecanoyl, n-C18:0) + Diphosphate in the cytosol. 2-acyl-glycerophospho-ethanolamine acyltransferase (n-C18:0) (EC 2.3.1.40), no gene assigned.
- 2-Acyl-sn-glycero-3-phosphoethanolamine (n-C18:1) + ATP + Octadecenoate (n-C18:1) => AMP + Phosphatidylethanolamine (dioctadec-11-enoyl, n-C18:1) + Diphosphate in the cytosol. 2-acyl-glycerophospho-ethanolamine acyltransferase (n-C18:1), no gene assigned.
- 1,2-Diacyl-sn-glycerol (dihexadecanoyl, n-C16:0) + ATP => ADP + H+ + 1,2-dihexadecanoyl-sn-glycerol 3-phosphate in the cytosol. Diacylglycerol kinase (n-C16:0) (EC 2.7.1.107), encoded by WP_037595934.1.
- CTP + H+ + 1,2-dihexadecanoyl-sn-glycerol 3-phosphate => CDP-1,2-dihexadecanoylglycerol + Diphosphate in the cytosol. CDP-diacylglycerol synthetase (n-C16:0) (EC 2.7.7.41), encoded by WP_037595109.1.
- CDP-1,2-dihexadecanoylglycerol + Myo-Inositol => CMP + H+ + Phosphatidyl 1D myo inositol in the cytosol. CDPPT160, no gene assigned.
- 1,2-Diacyl-sn-glycerol (dioctadecanoyl, n-C18:0) + ATP => ADP + H+ + 1,2-dioctadecanoyl-sn-glycerol 3-phosphate in the cytosol. Diacylglycerol kinase (n-C18:0), encoded by WP_037595934.1.
- CTP + H+ + 1,2-dioctadecanoyl-sn-glycerol 3-phosphate => CDP-1,2-dioctadecanoylglycerol + Diphosphate in the cytosol. CDP-diacylglycerol synthetase (n-C18:0) (EC 2.7.7.41), encoded by WP_037595109.1.
- CDP-1,2-dioctadecanoylglycerol + H2O => CMP + 2 H+ + 1,2-dioctadecanoyl-sn-glycerol 3-phosphate in the cytosol. CDP-Diacylglycerol pyrophostatase (n-C18:0) (EC 3.6.1.26), no gene assigned.
- CDP-1,2-dioctadecanoylglycerol + Glycerol 3-phosphate => CMP + H+ + Phosphatidylglycerophosphate (dioctadecanoyl, n-C18:0) in the cytosol. Phosphatidylglycerol synthase (n-C18:0) (EC 2.7.8.5), encoded by WP_037595862.1.
- H2O + Phosphatidylglycerophosphate (dioctadecanoyl, n-C18:0) => Phosphatidylglycerol (dioctadecanoyl, n-C18:0) + Phosphate in the cytosol. Phosphatidylglycerol phosphate phosphatase (n-C18:0) (EC 3.1.3.27), no gene assigned.
- Glycerol 3-phosphate + Octadecanoyl-ACP (n-C18:0ACP) => 1-octadecanoyl-sn-glycerol 3-phosphate + Acyl carrier protein in the cytosol. Glycerol-3-phosphate acyltransferase (C18:0) (EC 2.3.1.15), encoded by WP_037594622.1.
- 1-octadecanoyl-sn-glycerol 3-phosphate + Octadecanoyl-ACP (n-C18:0ACP) => Acyl carrier protein + 1,2-dioctadecanoyl-sn-glycerol 3-phosphate in the cytosol. 1-octadecanoyl-sn-glycerol 3-phosphate O-acyltransferase (n-C18:0) (EC 2.3.1.51), no gene assigned.
- Glycerol 3-phosphate + Cis-octadec-11-enoyl-[acyl-carrier protein] (n-C18:1) => 1-octadec-11-enoyl-sn-glycerol 3-phosphate + Acyl carrier protein in the cytosol. Glycerol-3-phosphate acyltransferase (C18:1) (EC 2.3.1.15), encoded by WP_037594622.1.
- 1-octadec-11-enoyl-sn-glycerol 3-phosphate + Cis-octadec-11-enoyl-[acyl-carrier protein] (n-C18:1) => Acyl carrier protein + 1,2-dioctadec-11-enoyl-sn-glycerol 3-phosphate in the cytosol. 1-octadec-7-enoyl-sn-glycerol 3-phosphate O-acyltransferase (n-C18:1) (EC 2.3.1.51), no gene assigned.
- Glycerol 3-phosphate + NAD+ <=> Dihydroxyacetone phosphate + H+ + NADH in the cytosol. Glycerol-3-phosphate dehydrogenase (NAD) (EC 1.1.1.94), encoded by WP_037595606.1.
- H2O + Phosphatidylethanolamine (didodecanoyl, n-C12:0) => 2-Acyl-sn-glycero-3-phosphoethanolamine (n-C12:0) + Dodecanoate (n-C12:0) + H+ in the periplasm. Phospholipase A1 (phosphatidylethanolamine, n-C12:0) (periplasm), no gene assigned.
- H2O + Phosphatidylethanolamine (ditetradecanoyl, n-C14:0) => 2-Acyl-sn-glycero-3-phosphoethanolamine (n-C14:0) + H+ + Tetradecanoate (n-C14:0) in the periplasm. Phospholipase A1 (phosphatidylethanolamine, n-C14:0) (periplasm), no gene assigned.
- H2O + Phosphatidylethanolamine (ditetradec-7-enoyl, n-C14:1) => 2-Acyl-sn-glycero-3-phosphoethanolamine (n-C14:1) + H+ + Tetradecenoate (n-C14:1) in the periplasm. Phospholipase A1 (phosphatidylethanolamine, n-C14:1) (periplasm), no gene assigned.
- H2O + Phosphatidylethanolamine (dihexadecanoyl, n-C16:0) => 2-Acyl-sn-glycero-3-phosphoethanolamine (n-C16:0) + H+ + Hexadecanoate (n-C16:0) in the periplasm. Phospholipase A1 (phosphatidylethanolamine, n-C16:0) (periplasm) (EC 3.1.1.32), no gene assigned.
- H2O + Phosphatidylethanolamine (dioctadecanoyl, n-C18:0) => 2-Acyl-sn-glycero-3-phosphoethanolamine (n-C18:0) + H+ + Octadecanoate (n-C18:0) in the periplasm. Phospholipase A1 (phosphatidylethanolamine, n-C18:0) (periplasm) (EC 3.1.1.32), no gene assigned.
- H2O + Phosphatidylethanolamine (dioctadec-11-enoyl, n-C18:1) => 2-Acyl-sn-glycero-3-phosphoethanolamine (n-C18:1) + H+ + Octadecenoate (n-C18:1) in the periplasm. Phospholipase A1 (phosphatidylethanolamine, n-C18:1) (periplasm), no gene assigned.
- H2O + 1,2-dioctadec-11-enoyl-sn-glycerol 3-phosphate => 1-octadec-11-enoyl-sn-glycerol 3-phosphate + H+ + Octadecenoate (n-C18:1) in the periplasm. Phospholipase A2 (phosphatidate, n-C18:1) (periplasm), no gene assigned.
- 1-octadec-11-enoyl-sn-glycerol 3-phosphate + H2O => Glycerol 3-phosphate + H+ + Octadecenoate (n-C18:1) in the periplasm. Lysophospholipase L1 (2-acylglycerophosphotidate, n-C18:1) (periplasm), no gene assigned.
- Cardiolipin (tetraoctadecanoyl, n-C18:0) + H2O => H+ + 1,2-dioctadecanoyl-sn-glycerol 3-phosphate + Phosphatidylglycerol (dioctadecanoyl, n-C18:0) in the periplasm. Cardiolipin hydrolase (periplasm, n-C18:0), no gene assigned.
- H2O + 1,2-dioctadecanoyl-sn-glycerol 3-phosphate => 1,2-Diacyl-sn-glycerol (dioctadecanoyl, n-C18:0) + Phosphate in the periplasm. Phosphatidate phosphatase (periplasmic, n-C18:0), no gene assigned.
- H2O + 1,2-dioctadecanoyl-sn-glycerol 3-phosphate => 1-octadecanoyl-sn-glycerol 3-phosphate + H+ + Octadecanoate (n-C18:0) in the periplasm. Phospholipase A2 (phosphatidate, n-C18:0) (periplasm) (EC 3.1.1.4), no gene assigned.
- 1-octadecanoyl-sn-glycerol 3-phosphate + H2O => Glycerol 3-phosphate + H+ + Octadecanoate (n-C18:0) in the periplasm. Lysophospholipase L1 (2-acylglycerophosphotidate, n-C18:0) (periplasm) (EC 3.1.1.5), no gene assigned.
- 2 Phosphatidylglycerol (dioctadecanoyl, n-C18:0) <=> Cardiolipin (tetraoctadecanoyl, n-C18:0) + Glycerol in the periplasm. Cardiolipin synthase (periplasmic, n-C18:0), no gene assigned.
- 1,2-Diacyl-sn-glycerol (didodecanoyl, n-C12:0) + ATP => ADP + H+ + 1,2-didodecanoyl-sn-glycerol 3-phosphate in the cytosol. Diacylglycerol kinase (n-C12:0), encoded by WP_037595934.1.
- H2O + 1,2-didodecanoyl-sn-glycerol 3-phosphate => 1,2-Diacyl-sn-glycerol (didodecanoyl, n-C12:0) + Phosphate in the cytosol. Phosphatidate phosphatase (n-C12:0), no gene assigned.
- 1,2-Diacyl-sn-glycerol (ditetradecanoyl, n-C14:0) + ATP => ADP + H+ + 1,2-ditetradecanoyl-sn-glycerol 3-phosphate in the cytosol. Diacylglycerol kinase (n-C14:0), encoded by WP_037595934.1.
- H2O + 1,2-ditetradecanoyl-sn-glycerol 3-phosphate => 1,2-Diacyl-sn-glycerol (ditetradecanoyl, n-C14:0) + Phosphate in the cytosol. Phosphatidate phosphatase (n-C14:0), no gene assigned.
- 1,2-Diacyl-sn-glycerol (ditetradec-7-enoyl, n-C14:1) + ATP => ADP + H+ + 1,2-ditetradec-7-enoyl-sn-glycerol 3-phosphate in the cytosol. Diacylglycerol kinase (n-C14:1), encoded by WP_037595934.1.
- H2O + 1,2-ditetradec-7-enoyl-sn-glycerol 3-phosphate => 1,2-Diacyl-sn-glycerol (ditetradec-7-enoyl, n-C14:1) + Phosphate in the cytosol. Phosphatidate phosphatase (n-C14:1), no gene assigned.
- 1,2-Diacyl-sn-glycerol (dihexadec-9-enoyl, n-C16:1) + ATP => ADP + H+ + 1,2-dihexadec-9-enoyl-sn-glycerol 3-phosphate in the cytosol. Diacylglycerol kinase (n-C16:1), encoded by WP_037595934.1.
- H2O + 1,2-dihexadec-9-enoyl-sn-glycerol 3-phosphate => 1,2-Diacyl-sn-glycerol (dihexadec-9-enoyl, n-C16:1) + Phosphate in the cytosol. Phosphatidate phosphatase (n-C16:1), no gene assigned.

Genes: WP_037595934.1, WP_037595109.1, WP_037594622.1, WP_037595606.1, WP_037595862.1